Inositol phosphate metabolism in Pectobacterium wasabiae (strain WPP163)
Subsystem of Path2Models BMID000000141064, a genome-scale metabolic model of Pectobacterium wasabiae (strain WPP163). It holds 13 reactions and 11 genes.
The model assigns no subsystems; reactions are grouped by the KEGG pathway of their KEGG reaction, so a group may be only a fragment of its pathway. Arrows are two-way because the pipeline did not curate directions.

1. D-glyceraldehyde-3-phosphate aldose-ketose-isomerase (MNXR5115_i), EC 5.3.1.1
   glycerone phosphate ⇌ D-glyceraldehyde 3-phosphate  (intracellular)
   Genes: Pecwa_0169 or Pecwa_0988

2. 1D-myo-Inositol 3-phosphate phosphohydrolase (MNXR3546_i), EC 3.1.3.25
   H2O + 1D-myo-inositol 3-phosphate(2-) ⇌ myo-inositol + phosphate  (intracellular)
   Genes: Pecwa_1241

3. myo-Inositol:NAD+ 2-oxidoreductase (MNXR3109_i), EC 1.1.1.18
   H(+) + NADH(2-) + 2,4,6/3,5-pentahydroxycyclohexanone ⇌ myo-inositol + NAD(+)  (intracellular)
   Genes: Pecwa_1046 or Pecwa_3001

4. 1D-myo-Inositol 4-phosphate phosphohydrolase (MNXR3547_i), EC 3.1.3.25
   H2O + 1D-myo-inositol 4-phosphate(2-) ⇌ myo-inositol + phosphate  (intracellular)
   Genes: Pecwa_1241

5. 1D-myo-Inositol 1-phosphate phosphohydrolase (MNXR3542_i), EC 3.1.3.25
   H2O + 1D-myo-inositol 1-phosphate(2-) ⇌ myo-inositol + phosphate  (intracellular)
   Genes: Pecwa_1241

6. 3-Oxopropanoate:NAD+ oxidoreductase (decarboxylating, CoA-acetylating) (MNXR3607_i), EC 1.2.1.-, 1.2.1.18, 1.2.1.27
   CoA + 3-oxopropanoate + NAD(+) ⇌ NADH(2-) + CO(2) + acetyl-CoA(4-)  (intracellular)
   Genes: Pecwa_3003

7. 3-Oxopropanoate:NADP+ oxidoreductase (decarboxylating, CoA-acetylating) (MNXR5704_i), EC 1.2.1.-, 1.2.1.18
   CO(2) + acetyl-CoA(4-) + NADPH ⇌ CoA + 3-oxopropanoate + NADP(+)  (intracellular)
   Genes: Pecwa_3003

8. D-chiro-inositol:NAD+ oxidoreductase (MNXR36685_i), EC 1.1.1.18, 1.1.1.n6
   H(+) + NADH(2-) + 2D-2,3,5/4,6-pentahydroxycyclohexanone ⇌ 1D-chiro-inositol + NAD(+)  (intracellular)
   Genes: Pecwa_1046 or Pecwa_3001

9. myo-inositol-hexakisphosphate 4-phosphohydrolase (MNXR6331_i), EC 3.1.3.26, 3.1.3.62
   H2O + 1D-myo-inositol hexakisphosphate ⇌ 1D-myo-inositol 1,2,3,5,6-pentakisphosphate(10-) + phosphate  (intracellular)
   Genes: Pecwa_4189

10. 2,4,6/3,5-Pentahydroxycyclohexanone hydro-lyase (MNXR57735_i), EC 4.2.1.44
   H(+) + 3D-3,5/4-trihydroxycyclohexane-1,2-dione + H2O ⇌ 2,4,6/3,5-pentahydroxycyclohexanone  (intracellular)
   Genes: Pecwa_2995

11. 3D-(3,5/4)-Trihydroxycyclohexane-1,2-dione acylhydrolase (decyclizing) (MNXR60863_i), EC 3.7.1.-, 3.7.1.n2
   H(+) + 3D-3,5/4-trihydroxycyclohexane-1,2-dione + H2O ⇌ H(+) + 5-deoxy-D-glucuronate  (intracellular)
   Genes: Pecwa_3002

12. 5-Deoxy-glucuranate isomerase (MNXR18179_i), EC 5.3.1.-, 5.3.1.n1
   5-dehydro-2-deoxy-D-gluconate ⇌ 5-deoxy-D-glucuronate  (intracellular)
   Genes: Pecwa_2994

13. ATP:5-dehydro-2-deoxy-D-gluconate 6-phosphotransferase (MNXR8291_i), EC 2.7.1.92
   H(+) + 6-phosphonato-5-dehydro-2-deoxy-D-gluconate(3-) + ADP ⇌ 5-dehydro-2-deoxy-D-gluconate + ATP  (intracellular)
   Genes: Pecwa_2996

Genes: Pecwa_0169, Pecwa_0988, Pecwa_3003, Pecwa_1241, Pecwa_1046, Pecwa_3001, Pecwa_4189, Pecwa_2995, Pecwa_3002, Pecwa_2994, Pecwa_2996